EMBL GEMs Bacillus circulans NBRC 13626: Murein Recycling
Organism: Bacillus circulans NBRC 13626
18 reactions and 10 genes.
The model file names no subsystems; reactions are grouped by the subsystem or pathway that their identifiers have in BiGG, VMH, KEGG or MetaCyc, so a group may be only a fragment of its pathway.

- L-alanine-L-glutamate + H2O → L-Alanine + L-Glutamate in the cytosol. L-alanyl-gamma-L-glutamate peptidase (EC 3.4.13.18), encoded by FOC77_RS16495 [WP_061798425_1].
- H2O + Two disacharide linked murein units, pentapeptide crosslinked tetrapeptide (A2pm->D-ala) (middle of chain) → Two linked disacharide pentapeptide and tetrapeptide murein units (uncrosslinked, middle of chain) in the periplasm. Murein D,D-endopeptidase (murein5px4p) (periplasm), encoded by dacB [WP_047944632_1].
- H2O + Three disacharide linked murein units (tetrapeptide crosslinked tetrapeptide (A2pm->D-ala) & tetrapeptide corsslinked tetrapeptide (A2pm->D-ala)) (middle of chain) → Three disacharide linked murein units (tetrapeptide crosslinked tetrapeptide (A2pm->D-ala), one uncrosslinked tetrapaptide) (middle of chain) in the periplasm. Murein D,D-endopeptidase (murein4px4px4p) (periplasm), encoded by dacB [WP_047944632_1].
- Three disacharide linked murein units (tetrapeptide crosslinked tetrapeptide (A2pm->D-ala), one uncrosslinked tetrapaptide) (middle of chain) → N-Acetyl-D-glucosamine(anhydrous)N-Acetylmuramyl-tetrapeptide + Two disacharide linked murein units, tetrapeptide corsslinked tetrapeptide (A2pm->D-ala) (middle of chain) in the periplasm. Murein lytic transglycosylase (murein4px4p4p) (periplasm), encoded by FOC77_RS07760 [WP_047942438_1] or WP_061801014.1.
- N-Acetyl-D-glucosamine(anhydrous)N-Acetylmuramyl-tetrapeptide + H2O → L-alanine-D-glutamate-meso-2,6-diaminoheptanedioate-D-alanine + N-Acetyl-D-glucosamine(anhydrous)N-Acetylmuramic acid in the periplasm. N-Acetyl-D-glucosamine(anhydrous)N-Acetylmuramyl-tetrapeptide amidase (periplasm), encoded by FOC77_RS03835 [WP_061800851_1].
- L-alanine-D-glutamate-meso-2,6-diaminoheptanedioate-D-alanine + H2O → L-alanine-D-glutamate-meso-2,6-diaminoheptanedioate + D-Alanine in the periplasm. Tetrapeptide L,D-carboxypeptidase (periplasm), no gene assigned.
- N-Acetyl-D-glucosamine(anhydrous)N-Acetylmuramic acid [periplasm] + H+ [periplasm] → N-Acetyl-D-glucosamine(anhydrous)N-Acetylmuramic acid [cytosol] + H+ [cytosol]. GlcNAc-anhMurNAc transport in via proton symport (periplasm), no gene assigned.
- N-Acetyl-D-glucosamine(anhydrous)N-Acetylmuramic acid + H2O → N-Acetyl-D-glucosamine + 1,6-anhydrous-N-Acetylmuramate in the cytosol. N-Acetyl-D-glucosamine(anhydrous)N-Acetylmuramyl beta -1,4-N-acetylglucosaminidase, no gene assigned.
- N-Acetyl-D-glucosamine + ATP → N-Acetyl-D-glucosamine 6-phosphate + ADP + H+ in the cytosol. N-acetylglucosamine kinase (EC 2.7.1.59), no gene assigned.
- 1,6-anhydrous-N-Acetylmuramate + ATP + H2O → N-acetylmuramate 6-phosphate + ADP + H+ in the cytosol. 1,6-anhydrous-N-Acetylmuramate kinase, no gene assigned.
- N-Acetyl-D-glucosamine(anhydrous)N-Acetylmuramyl-tetrapeptide + H2O → D-Alanine + N-Acetyl-D-glucosamine(anhydrous)N-Acetylmuramyl-tripeptide in the periplasm. N-Acetyl-D-glucosamine(anhydrous)N-Acetylmuramyl-tetrapeptide L,D-carboxypeptidase (periplasmic), no gene assigned.
- N-Acetyl-D-glucosamine(anhydrous)N-Acetylmuramyl-tripeptide + H2O → L-alanine-D-glutamate-meso-2,6-diaminoheptanedioate + N-Acetyl-D-glucosamine(anhydrous)N-Acetylmuramic acid in the periplasm. N-Acetyl-D-glucosamine(anhydrous)N-Acetylmuramyl-tripeptide amidase (periplasm), encoded by FOC77_RS03835 [WP_061800851_1].
- H2O + Two disacharide linked murein units, tetrapeptide corsslinked tetrapeptide (A2pm->D-ala) (middle of chain) → Two linked disacharide tetrapeptide murein units (uncrosslinked, middle of chain) in the periplasm. Murein D,D-endopeptidase (murein4px4p) (periplasm), encoded by dacB [WP_047944632_1].
- Two linked disacharide tetrapeptide murein units (uncrosslinked, middle of chain) → 2 N-Acetyl-D-glucosamine(anhydrous)N-Acetylmuramyl-tetrapeptide in the periplasm. Murein lytic transglycosylase (murein4p4p) (periplasm), encoded by FOC77_RS07760 [WP_047942438_1] or WP_061801014.1.
- H2O + Two disacharide linked murein units, tripeptide crosslinked tripeptide (A2pm->A2pm) (middle of chain) → Two linked disacharide tripeptide murein units (uncrosslinked, middle of chain) in the periplasm. Murein L,D-endopeptidase (murein3px3p) (periplasm), encoded by FOC77_RS10950 [WP_047940045_1] or sppA [WP_047941839_1] or FOC77_RS21035 [WP_047943912_1] or yfmH [WP_061796646_1] or FOC77_RS16035 [WP_082810034_1].
- Two linked disacharide tripeptide murein units (uncrosslinked, middle of chain) → 2 N-Acetyl-D-glucosamine(anhydrous)N-Acetylmuramyl-tripeptide in the periplasm. Murein lytic transglycosylase (murein3p3p) (periplasm), encoded by FOC77_RS07760 [WP_047942438_1] or WP_061801014.1.
- H2O + Two disacharide linked murein units, pentapeptide corsslinked tripeptide (A2pm->A2pm) (middle of chain) → Two linked disacharide pentapeptide and tripeptide murein units (uncrosslinked, middle of chain) in the periplasm. Murein L,D-endopeptidase (murein5px3p) (periplasm), encoded by FOC77_RS10950 [WP_047940045_1] or sppA [WP_047941839_1] or FOC77_RS21035 [WP_047943912_1] or yfmH [WP_061796646_1] or FOC77_RS16035 [WP_082810034_1].
- Two linked disacharide tetrapeptide and tripeptide murein units (uncrosslinked, middle of chain) → N-Acetyl-D-glucosamine(anhydrous)N-Acetylmuramyl-tripeptide + N-Acetyl-D-glucosamine(anhydrous)N-Acetylmuramyl-tetrapeptide in the periplasm. Murein lytic transglycosylase (murein4p3p) (periplasm), encoded by FOC77_RS07760 [WP_047942438_1] or WP_061801014.1.